1,6-anhydro-N-acetylmuramate degradation in Noviherbaspirillum galbum

Class: Amino-sugar metabolism. Proteins placed by automatic annotation (unreviewed entries).

Member: anhydro-N-acetylmuramic acid kinase (EC 2.7.1.170). Genes: anmK (G3574_24445, A0A6B3SXG3)
  1,6-anhydro-N-acetyl-beta-muramate + ATP + H2O = N-acetyl-D-muramate 6-phosphate + ADP + H(+) [RHEA:24952]
